Protein homeostasis > proteolysis > metallopeptidase activities > aminopeptidase activities > M17-class leucyl aminopeptidase (LAP)
Trifolium pratense, MapMan bin assignment (PLAZA 5.0)

Identifier: 19.4.5.6.3
Parent bin: Protein homeostasis > proteolysis > metallopeptidase activities > aminopeptidase activities

Genes assigned to this bin (1):
- TPR.G24862
